Acetyl-CoA biosynthesis in Enterococcus sulfureus ATCC 49903

Class: Metabolic intermediate biosynthesis. Proteins placed by automatic annotation (unreviewed entries).

Sub-pathway: acetyl-CoA from acetate
Step 1 of 2: acetate kinase (EC 2.7.2.1). Genes: ackA (I573_02217, S0KXR7)
  acetate + ATP = acetyl phosphate + ADP [RHEA:11352]
